AGORA2 Paeniclostridium sordellii R27882: Glycerophospholipid metabolism (part 2 of 2)
Organism: Paeniclostridium sordellii R27882
151 reactions and 21 genes.
Reactions are grouped by the subsystem they have in other AGORA2 strains.

- H+ + Phosphatidylserine (14-methyl-hexadecanoyl, anteiso-C17) → CO2 + Phosphatidylethanolamine (14-methyl-hexadecanoyl, anteiso-C17) in the cytoplasm. anteisoheptadecanoyl-phosphatidylserine decarboxylase (EC 4.1.1.65), no gene assigned. MetaNetX MNXR28690.
- Glycerol 3-phosphate + H+ + fa1coa,Iso-C14:0 CoA Isotetradecanoyl-CoA → 1-isotetradecanoyl-sn-glycerol 3-phosphate (12-methyl-tridecanoyl, iso-C14) + CoA in the cytoplasm. isotetradecanoyl-glycerol-3-phosphate O-acyltransferase (EC 2.3.1.15), encoded by Paeniclostridium_sordellii_R27882__.RAST.CDS.2186 and Paeniclostridium_sordellii_R27882__.RAST.CDS.2239. MetaNetX MNXR28664.
- 1-isotetradecanoyl-sn-glycerol 3-phosphate (12-methyl-tridecanoyl, iso-C14) + fa1coa,Iso-C14:0 CoA Isotetradecanoyl-CoA → CoA + H+ + 1,2-diisotetradecanoyl-sn-glycerol 3-phosphate (12-methyl-tridecanoyl, iso-C14) in the cytoplasm. isotetradecanoyl-1-acylglycerol-3-phosphate O-acyltransferase (EC 2.3.1.51), encoded by Paeniclostridium_sordellii_R27882__.RAST.CDS.1603 or Paeniclostridium_sordellii_R27882__.RAST.CDS.1569. MetaNetX MNXR28673.
- CTP + H+ + 1,2-diisotetradecanoyl-sn-glycerol 3-phosphate (12-methyl-tridecanoyl, iso-C14) → CDP-1,2-diisotetradecanoylglycerol (12-methyl-tridecanoyl, iso-C14) + Diphosphate in the cytoplasm. isotetradecanoyl-phosphatidate cytidylyltransferase (EC 2.7.7.41), encoded by Paeniclostridium_sordellii_R27882__.RAST.CDS.2565. MetaNetX MNXR80503.
- CDP-1,2-diisotetradecanoylglycerol (12-methyl-tridecanoyl, iso-C14) + Glycerol 3-phosphate → CMP + H+ + Phosphatidylglycerophosphate (12-methyltridecanoyl, iso-C14) in the cytoplasm. isotetradecanoyl-CDPdiacylglycerolsn-glycerol-3-phosphate 3-phosphatidyltransferase (EC 2.7.8.5), encoded by Paeniclostridium_sordellii_R27882__.RAST.CDS.433 or Paeniclostridium_sordellii_R27882__.RAST.CDS.2552. MetaNetX MNXR28718.
- Glycerol 3-phosphate + H+ + fa3coa,Iso-C15:0 CoA Isopentadecanoyl-CoA → 1-isopentadecanoyl-sn-glycerol 3-phosphate (13-methyl-tetradecanoyl, iso-C15) + CoA in the cytoplasm. isopentadecanoyl-glycerol-3-phosphate O-acyltransferase (EC 2.3.1.15), encoded by Paeniclostridium_sordellii_R27882__.RAST.CDS.2186 and Paeniclostridium_sordellii_R27882__.RAST.CDS.2239. MetaNetX MNXR28665.
- 1-isopentadecanoyl-sn-glycerol 3-phosphate (13-methyl-tetradecanoyl, iso-C15) + fa3coa,Iso-C15:0 CoA Isopentadecanoyl-CoA → CoA + H+ + 1,2-diisopentadecanoyl-sn-glycerol 3-phosphate (13-methyl-tetradecanoyl, iso-C15) in the cytoplasm. isopentadecanoyl-1-acylglycerol-3-phosphate O-acyltransferase (EC 2.3.1.51), encoded by Paeniclostridium_sordellii_R27882__.RAST.CDS.1603 or Paeniclostridium_sordellii_R27882__.RAST.CDS.1569. MetaNetX MNXR28674.
- CTP + H+ + 1,2-diisopentadecanoyl-sn-glycerol 3-phosphate (13-methyl-tetradecanoyl, iso-C15) → CDP-1,2-diisopentadecanoylglycerol (13-methyl-tetradecanoyl, iso-C15) + Diphosphate in the cytoplasm. isopentadecanoyl-phosphatidate cytidylyltransferase (EC 2.7.7.41), encoded by Paeniclostridium_sordellii_R27882__.RAST.CDS.2565. MetaNetX MNXR80504.
- CDP-1,2-diisopentadecanoylglycerol (13-methyl-tetradecanoyl, iso-C15) + Glycerol 3-phosphate → CMP + H+ + Phosphatidylglycerophosphate (13-methyltetradecanoyl, iso-C15) in the cytoplasm. isopentadecanoyl-CDPdiacylglycerolsn-glycerol-3-phosphate 3-phosphatidyltransferase (EC 2.7.8.5), encoded by Paeniclostridium_sordellii_R27882__.RAST.CDS.433 or Paeniclostridium_sordellii_R27882__.RAST.CDS.2552. MetaNetX MNXR28719.
- Glycerol 3-phosphate + H+ + fa6coa,Iso-C16:0 CoA Isohexadecanoyl-CoA → 1-isohexadecanoyl-sn-glycerol 3-phosphate (14-methyl-pentadecanoyl, iso-C16) + CoA in the cytoplasm. isohexadecanoyl-glycerol-3-phosphate O-acyltransferase (EC 2.3.1.15), encoded by Paeniclostridium_sordellii_R27882__.RAST.CDS.2186 and Paeniclostridium_sordellii_R27882__.RAST.CDS.2239. MetaNetX MNXR28667.
- 1-isohexadecanoyl-sn-glycerol 3-phosphate (14-methyl-pentadecanoyl, iso-C16) + fa6coa,Iso-C16:0 CoA Isohexadecanoyl-CoA → CoA + H+ + 1,2-diisohexadecanoyl-sn-glycerol 3-phosphate (14-methyl-pentadecanoyl, iso-C16) in the cytoplasm. isohexadecanoyl-1-acylglycerol-3-phosphate O-acyltransferase (EC 2.3.1.51), encoded by Paeniclostridium_sordellii_R27882__.RAST.CDS.1569 or Paeniclostridium_sordellii_R27882__.RAST.CDS.1603. MetaNetX MNXR28676.
- CTP + H+ + 1,2-diisohexadecanoyl-sn-glycerol 3-phosphate (14-methyl-pentadecanoyl, iso-C16) → CDP-1,2-diisohexadecanoylglycerol (14-methyl-pentadecanoyl, iso-C16) + Diphosphate in the cytoplasm. isohexadecanoyl-phosphatidate cytidylyltransferase (EC 2.7.7.41), encoded by Paeniclostridium_sordellii_R27882__.RAST.CDS.2565. MetaNetX MNXR80506.
- CDP-1,2-diisohexadecanoylglycerol (14-methyl-pentadecanoyl, iso-C16) + Glycerol 3-phosphate → CMP + H+ + Phosphatidylglycerophosphate (14-methylpentadecanoyl, iso-C16) in the cytoplasm. isohexadecanoyl-CDPdiacylglycerolsn-glycerol-3-phosphate 3-phosphatidyltransferase (EC 2.7.8.5), encoded by Paeniclostridium_sordellii_R27882__.RAST.CDS.433 or Paeniclostridium_sordellii_R27882__.RAST.CDS.2552. MetaNetX MNXR28721.
- Glycerol 3-phosphate + fa11coa, Iso-C17:0 CoA Isoheptadecanoyl-CoA → 1-isoheptadecanoyl-sn-glycerol 3-phosphate (15-methyl-hexadecanoyl, iso-C17) + CoA in the cytoplasm. isoheptadecanoyl-glycerol-3-phosphate O-acyltransferase (EC 2.3.1.15), encoded by Paeniclostridium_sordellii_R27882__.RAST.CDS.2239 and Paeniclostridium_sordellii_R27882__.RAST.CDS.2186. MetaNetX MNXR28662.
- 1-isoheptadecanoyl-sn-glycerol 3-phosphate (15-methyl-hexadecanoyl, iso-C17) + fa11coa, Iso-C17:0 CoA Isoheptadecanoyl-CoA → CoA + 1,2-diisoheptadecanoyl-sn-glycerol 3-phosphate (15-methyl-hexadecanoyl, iso-C17) in the cytoplasm. isoheptadecanoyl-1-acylglycerol-3-phosphate O-acyltransferase (EC 2.3.1.51), encoded by Paeniclostridium_sordellii_R27882__.RAST.CDS.1603 or Paeniclostridium_sordellii_R27882__.RAST.CDS.1569. MetaNetX MNXR28672.
- CTP + H+ + 1,2-diisoheptadecanoyl-sn-glycerol 3-phosphate (15-methyl-hexadecanoyl, iso-C17) → CDP-1,2-diisoheptadecanoylglycerol (15-methyl-hexadecanoyl, iso-C17) + Diphosphate in the cytoplasm. isoheptadecanoyl-phosphatidate cytidylyltransferase (EC 2.7.7.41), encoded by Paeniclostridium_sordellii_R27882__.RAST.CDS.2565. MetaNetX MNXR80501.
- CDP-1,2-diisoheptadecanoylglycerol (15-methyl-hexadecanoyl, iso-C17) + Glycerol 3-phosphate → CMP + H+ + Phosphatidylglycerophosphate (15-methyl-hexadecanoyl, iso-C17) in the cytoplasm. isoheptadecanoyl-CDPdiacylglycerolsn-glycerol-3-phosphate 3-phosphatidyltransferase (EC 2.7.8.5), encoded by Paeniclostridium_sordellii_R27882__.RAST.CDS.433 or Paeniclostridium_sordellii_R27882__.RAST.CDS.2552. MetaNetX MNXR28716.
- H2O + Phosphatidylglycerophosphate (15-methyl-hexadecanoyl, iso-C17) → Phosphatidylglycerol (15-methyl-hexadecanoyl, iso-C17) + phosphate in the cytoplasm. isoheptadecanoyl-Phosphatidylglycerophosphate phosphohydrolase (EC 3.1.3.27), no gene assigned. MetaNetX MNXR28722.
- CDP-1,2-diisoheptadecanoylglycerol (15-methyl-hexadecanoyl, iso-C17) + L-serine → CMP + H+ + Phosphatidylserine (15-methyl-hexadecanoyl, iso-C17) in the cytoplasm. isoheptadecanoyl-CDPdiacylglycerol-serine O-phosphatidyltransferase (EC 2.7.8.8), no gene assigned. MetaNetX MNXR28683.
- H+ + Phosphatidylserine (15-methyl-hexadecanoyl, iso-C17) → CO2 + Phosphatidylethanolamine (15-methyl-hexadecanoyl, iso-C17) in the cytoplasm. isoheptadecanoyl-phosphatidylserine decarboxylase (EC 4.1.1.65), no gene assigned. MetaNetX MNXR28689.
- CTP + Glycerol 3-phosphate + H+ → CDPglycerol + Diphosphate in the cytoplasm. glycerol-3-phosphate cytidylyltransferase (EC 2.7.7.39), no gene assigned. MetaNetX MNXR99874.
- Glycerol 3-phosphate + NADP+ → Dihydroxyacetone phosphate + H+ + NADPH in the cytoplasm. glycerol-3-phosphate dehydrogenase (NADP) (EC 1.1.1.94), encoded by Paeniclostridium_sordellii_R27882__.RAST.CDS.409 or Paeniclostridium_sordellii_R27882__.RAST.CDS.2187. Rhea 11099; KEGG R00844; MetaNetX MNXR99877.
- CDP-1,2-dioctadecanoylglycerol + L-serine → CMP + H+ + phosphatidylserine (dioctadecanoyl, n-C18:0) in the cytoplasm. Phosphatidylserine syntase (n-C18:0) (EC 2.7.8.8), no gene assigned. MetaNetX MNXR69817.
- H+ + phosphatidylserine (dioctadecanoyl, n-C18:0) → CO2 + phosphatidylethanolamine (dioctadecanoyl, n-C18:0) in the cytoplasm. Phosphatidylserine decarboxylase (n-C18:0) (EC 4.1.1.65), no gene assigned. MetaNetX MNXR69806.
- Acetyl-CoA + H2O + 2,3,4,5-Tetrahydrodipicolinate ⇌ N Acetyl L 2 amino 6 oxopimelate + CoA in the cytoplasm. apolipoprotein N acyl transferase (EC 2.3.1.-), encoded by Paeniclostridium_sordellii_R27882__.RAST.CDS.564. MetaNetX MNXR7835.
- ATP + CoA + Pimelate → AMP + Pimeloyl-CoA + Diphosphate in the cytoplasm. 6-carboxyhexanoate-CoA ligase (EC 6.2.1.14), encoded by Paeniclostridium_sordellii_R27882__.RAST.CDS.2701. MetaNetX MNXR1141.
- 1,2-Diacyl-sn-glycerol (didodecanoyl, n-C12:0) + ATP → ADP + H+ + 1,2-didodecanoyl-sn-glycerol 3-phosphate in the cytoplasm. diacylglycerol kinase (n-C12:0) (EC 2.7.1.107), encoded by Paeniclostridium_sordellii_R27882__.RAST.CDS.291. MetaNetX MNXR94179.
- 1,2-Diacyl-sn-glycerol (ditetradecanoyl, n-C14:0) + ATP → ADP + H+ + 1,2-ditetradecanoyl-sn-glycerol 3-phosphate in the cytoplasm. diacylglycerol kinase (n-C14:0) (EC 2.7.1.107), encoded by Paeniclostridium_sordellii_R27882__.RAST.CDS.291. MetaNetX MNXR94180.
- 1,2-Diacyl-sn-glycerol (ditetradec-7-enoyl, n-C14:1) + ATP → ADP + H+ + 1,2-ditetradec-7-enoyl-sn-glycerol 3-phosphate in the cytoplasm. diacylglycerol kinase (n-C14:1) (EC 2.7.1.107), encoded by Paeniclostridium_sordellii_R27882__.RAST.CDS.291. MetaNetX MNXR94181.
- 1,2-Diacyl-sn-glycerol (dihexadecanoyl, n-C16:0) + ATP → ADP + H+ + 1,2-dihexadecanoyl-sn-glycerol 3-phosphate in the cytoplasm. diacylglycerol kinase (n-C16:0) (EC 2.7.1.107), encoded by Paeniclostridium_sordellii_R27882__.RAST.CDS.291. MetaNetX MNXR82117.
- 1,2-Diacyl-sn-glycerol (dihexadec-9-enoyl, n-C16:1) + ATP → ADP + H+ + 1,2-dihexadec-9-enoyl-sn-glycerol 3-phosphate in the cytoplasm. diacylglycerol kinase (n-C16:1) (EC 2.7.1.107), encoded by Paeniclostridium_sordellii_R27882__.RAST.CDS.291. MetaNetX MNXR94182.
- 1,2-Diacyl-sn-glycerol (dioctadecanoyl, n-C18:0) + ATP → ADP + H+ + 1,2-dioctadecanoyl-sn-glycerol 3-phosphate in the cytoplasm. diacylglycerol kinase (n-C18:0) (EC 2.7.1.107), encoded by Paeniclostridium_sordellii_R27882__.RAST.CDS.291. MetaNetX MNXR94183.
- 1,2-Diacyl-sn-glycerol (dioctadec-11-enoyl, n-C18:1) + ATP → ADP + H+ + 1,2-dioctadec-11-enoyl-sn-glycerol 3-phosphate in the cytoplasm. diacylglycerol kinase (n-C18:1) (EC 2.7.1.107), encoded by Paeniclostridium_sordellii_R27882__.RAST.CDS.291. MetaNetX MNXR94184.
- sn-Glycero-3-phosphocholine + H2O → Choline + Glycerol 3-phosphate + H+ in the cytoplasm. Glycerophosphodiester Phosphodiesterase (Glycerophosphocholine) (EC 3.1.4.2, 3.1.4.46), encoded by Paeniclostridium_sordellii_R27882__.RAST.CDS.790. Rhea 16064; KEGG R01030; MetaNetX MNXR100410.
- 1,2-Dianteisoheptadecanoyl-sn-glycerol + ATP → ADP + H+ + 1,2-dianteisoheptadecanoyl-sn-glycerol 3-phosphate (14-methyl-hexadecanoyl, anteiso-C17) in the cytoplasm. anteisoheptadecanoyl-Diacylglycerol kinase (EC 2.7.1.107), encoded by Paeniclostridium_sordellii_R27882__.RAST.CDS.291. MetaNetX MNXR28711.
- 1,2-Dianteisopentadecanoyl-sn-glycerol + ATP → ADP + H+ + 1,2-dianteisopentadecanoyl-sn-glycerol 3-phosphate (12-methyl-tetradecanoyl, anteiso-C15) in the cytoplasm. anteisopentadecanoyl-Diacylglycerol kinase (EC 2.7.1.107), encoded by Paeniclostridium_sordellii_R27882__.RAST.CDS.291. MetaNetX MNXR28714.
- 1,2-Diisoheptadecanoyl-sn-glycerol + ATP → ADP + H+ + 1,2-diisoheptadecanoyl-sn-glycerol 3-phosphate (15-methyl-hexadecanoyl, iso-C17) in the cytoplasm. isoheptadecanoyl-Diacylglycerol kinase (EC 2.7.1.107), encoded by Paeniclostridium_sordellii_R27882__.RAST.CDS.291. MetaNetX MNXR28710.
- 1,2-Diisohexadecanoyl-sn-glycerol + ATP → ADP + H+ + 1,2-diisohexadecanoyl-sn-glycerol 3-phosphate (14-methyl-pentadecanoyl, iso-C16) in the cytoplasm. isohexadecanoyl-Diacylglycerol kinase (EC 2.7.1.107), encoded by Paeniclostridium_sordellii_R27882__.RAST.CDS.291. MetaNetX MNXR28715.
- 1,2-Diisopentadecanoyl-sn-glycerol + ATP → ADP + H+ + 1,2-diisopentadecanoyl-sn-glycerol 3-phosphate (13-methyl-tetradecanoyl, iso-C15) in the cytoplasm. isopentadecanoyl-Diacylglycerol kinase (EC 2.7.1.107), encoded by Paeniclostridium_sordellii_R27882__.RAST.CDS.291. MetaNetX MNXR28713.
- 1,2-Diisotetradecanoyl-sn-glycerol + ATP → ADP + H+ + 1,2-diisotetradecanoyl-sn-glycerol 3-phosphate (12-methyl-tridecanoyl, iso-C14) in the cytoplasm. isotetradecanoyl-Diacylglycerol kinase (EC 2.7.1.107), encoded by Paeniclostridium_sordellii_R27882__.RAST.CDS.291. MetaNetX MNXR28712.
- 1-Acyl-sn-glycero-3-phosphoethanolamine (n-C12:0) + H2O → laurate + sn-Glycero-3-phosphoethanolamine + H+ in the cytoplasm. Lysophospholipase L1 (2-acylglycerophosphoethanolamine, n-C12:0) (EC 3.1.1.5), encoded by Paeniclostridium_sordellii_R27882__.RAST.CDS.1860. MetaNetX MNXR94194.
- sn-Glycero-3-phosphoethanolamine + H2O → Ethanolamine + Glycerol 3-phosphate + H+ in the cytoplasm. Glycerophosphodiester phosphodiesterase (Glycerophosphoethanolamine) (EC 3.1.4.46), encoded by Paeniclostridium_sordellii_R27882__.RAST.CDS.790. MetaNetX MNXR2803.
- 1-Acyl-sn-glycero-3-phosphoethanolamine (n-C14:0) + H2O → sn-Glycero-3-phosphoethanolamine + H+ + tetradecanoate (n-C14:0) in the cytoplasm. Lysophospholipase L1 (2-acylglycerophosphoethanolamine, n-C14:0) (EC 3.1.1.5), encoded by Paeniclostridium_sordellii_R27882__.RAST.CDS.1860. MetaNetX MNXR3277.
- 1-Acyl-sn-glycero-3-phosphoethanolamine (n-C14:1) + H2O → sn-Glycero-3-phosphoethanolamine + H+ + tetradecenoate (n-C14:1) in the cytoplasm. Lysophospholipase L1 (2-acylglycerophosphoethanolamine, n-C14:1) (EC 3.1.1.5), encoded by Paeniclostridium_sordellii_R27882__.RAST.CDS.1860. MetaNetX MNXR94195.
- 1-Acyl-sn-glycero-3-phosphoethanolamine (n-C16:0) + H2O → sn-Glycero-3-phosphoethanolamine + H+ + Hexadecanoate (n-C16:0) in the cytoplasm. Lysophospholipase L1 (2-acylglycerophosphoethanolamine, n-C16:0) (EC 3.1.1.5), encoded by Paeniclostridium_sordellii_R27882__.RAST.CDS.1860. MetaNetX MNXR3279.
- 1-Acyl-sn-glycero-3-phosphoethanolamine (n-C16:1) + H2O → sn-Glycero-3-phosphoethanolamine + H+ + Hexadecenoate (n-C16:1) in the cytoplasm. Lysophospholipase L1 (2-acylglycerophosphoethanolamine, n-C16:1) (EC 3.1.1.5), encoded by Paeniclostridium_sordellii_R27882__.RAST.CDS.1860. MetaNetX MNXR94196.
- 1-Acyl-sn-glycero-3-phosphoethanolamine (n-C18:0) + H2O → sn-Glycero-3-phosphoethanolamine + H+ + octadecanoate (n-C18:0) in the cytoplasm. Lysophospholipase L1 (2-acylglycerophosphoethanolamine, n-C18:0) (EC 3.1.1.5), encoded by Paeniclostridium_sordellii_R27882__.RAST.CDS.1860. MetaNetX MNXR80382.
- 1-Acyl-sn-glycero-3-phosphoethanolamine (n-C18:1) + H2O → sn-Glycero-3-phosphoethanolamine + H+ + octadecenoate (n-C18:1) in the cytoplasm. Lysophospholipase L1 (2-acylglycerophosphoethanolamine, n-C18:1) (EC 3.1.1.5), encoded by Paeniclostridium_sordellii_R27882__.RAST.CDS.1860. MetaNetX MNXR80383.
- 1-Acyl-sn-glycero-3-phosphoglycerol (n-C12:0) + H2O → laurate + Glycerophosphoglycerol + H+ in the cytoplasm. Lysophospholipase L1 (2-acylglycerophosphoglycerol, n-C12:0) (EC 3.1.1.5), encoded by Paeniclostridium_sordellii_R27882__.RAST.CDS.1860. MetaNetX MNXR94197.
- Glycerophosphoglycerol + H2O → Glycerol 3-phosphate + Glycerol + H+ in the cytoplasm. Glycerophosphodiester phosphodiesterase (Glycerophosphoglycerol) (EC 3.1.4.46), encoded by Paeniclostridium_sordellii_R27882__.RAST.CDS.790. MetaNetX MNXR69183.
- 1-Acyl-sn-glycero-3-phosphoglycerol (n-C14:0) + H2O → Glycerophosphoglycerol + H+ + tetradecanoate (n-C14:0) in the cytoplasm. Lysophospholipase L1 (2-acylglycerophosphoglycerol, n-C14:0) (EC 3.1.1.5), encoded by Paeniclostridium_sordellii_R27882__.RAST.CDS.1860. MetaNetX MNXR94198.
- 1-Acyl-sn-glycero-3-phosphoglycerol (n-C14:1) + H2O → Glycerophosphoglycerol + H+ + tetradecenoate (n-C14:1) in the cytoplasm. Lysophospholipase L1 (2-acylglycerophosphoglycerol, n-C14:1) (EC 3.1.1.5), encoded by Paeniclostridium_sordellii_R27882__.RAST.CDS.1860. MetaNetX MNXR94199.
- 1-Acyl-sn-glycero-3-phosphoglycerol (n-C16:0) + H2O → Glycerophosphoglycerol + H+ + Hexadecanoate (n-C16:0) in the cytoplasm. Lysophospholipase L1 (2-acylglycerophosphoglycerol, n-C16:0) (EC 3.1.1.5), encoded by Paeniclostridium_sordellii_R27882__.RAST.CDS.1860. MetaNetX MNXR94200.
- 1-Acyl-sn-glycero-3-phosphoglycerol (n-C16:1) + H2O → Glycerophosphoglycerol + H+ + Hexadecenoate (n-C16:1) in the cytoplasm. Lysophospholipase L1 (2-acylglycerophosphoglycerol, n-C16:1) (EC 3.1.1.5), encoded by Paeniclostridium_sordellii_R27882__.RAST.CDS.1860. MetaNetX MNXR94201.
- 1-Acyl-sn-glycero-3-phosphoglycerol (n-C18:0) + H2O → Glycerophosphoglycerol + H+ + octadecanoate (n-C18:0) in the cytoplasm. Lysophospholipase L1 (2-acylglycerophosphoglycerol, n-C18:0) (EC 3.1.1.5), encoded by Paeniclostridium_sordellii_R27882__.RAST.CDS.1860. MetaNetX MNXR94202.
- 1-Acyl-sn-glycero-3-phosphoglycerol (n-C18:1) + H2O → Glycerophosphoglycerol + H+ + octadecenoate (n-C18:1) in the cytoplasm. Lysophospholipase L1 (2-acylglycerophosphoglycerol, n-C18:1) (EC 3.1.1.5), encoded by Paeniclostridium_sordellii_R27882__.RAST.CDS.1860. MetaNetX MNXR69346.
- 2-dodecanoyl-sn-glycerol 3-phosphate + H2O → laurate + Glycerol 3-phosphate + 2 H+ in the cytoplasm. Lysophospholipase L2 (2-acylglycerophosphotidate, n-C12:0) (EC 3.1.1.5), encoded by Paeniclostridium_sordellii_R27882__.RAST.CDS.1860. MetaNetX MNXR69347.
- 2-tetradecanoyl-sn-glycerol 3-phosphate + H2O → Glycerol 3-phosphate + 2 H+ + tetradecanoate (n-C14:0) in the cytoplasm. Lysophospholipase L2 (2-acylglycerophosphotidate, n-C14:0) (EC 3.1.1.5), encoded by Paeniclostridium_sordellii_R27882__.RAST.CDS.1860. MetaNetX MNXR69348.
- 2-tetradec-7-enoyl-sn-glycerol 3-phosphate + H2O → Glycerol 3-phosphate + 2 H+ + tetradecenoate (n-C14:1) in the cytoplasm. Lysophospholipase L2 (2-acylglycerophosphotidate, n-C14:1) (EC 3.1.1.5), encoded by Paeniclostridium_sordellii_R27882__.RAST.CDS.1860. MetaNetX MNXR69349.
- 2-hexadecanoyl-sn-glycerol 3-phosphate + H2O → Glycerol 3-phosphate + 2 H+ + Hexadecanoate (n-C16:0) in the cytoplasm. Lysophospholipase L2 (2-acylglycerophosphotidate, n-C16:0) (EC 3.1.1.5), encoded by Paeniclostridium_sordellii_R27882__.RAST.CDS.1860. MetaNetX MNXR83224.
- 2-hexadec-9-enoyl-sn-glycerol 3-phosphate + H2O → Glycerol 3-phosphate + 2 H+ + Hexadecenoate (n-C16:1) in the cytoplasm. Lysophospholipase L2 (2-acylglycerophosphotidate, n-C16:1) (EC 3.1.1.5), encoded by Paeniclostridium_sordellii_R27882__.RAST.CDS.1860. MetaNetX MNXR80385.
- 2-octadecanoyl-sn-glycerol 3-phosphate + H2O → Glycerol 3-phosphate + 2 H+ + octadecanoate (n-C18:0) in the cytoplasm. Lysophospholipase L2 (2-acylglycerophosphotidate, n-C18:0) (EC 3.1.1.5), encoded by Paeniclostridium_sordellii_R27882__.RAST.CDS.1860. MetaNetX MNXR83225.
- 2-octadec-11-enoyl-sn-glycerol 3-phosphate + H2O → Glycerol 3-phosphate + 2 H+ + octadecenoate (n-C18:1) in the cytoplasm. Lysophospholipase L2 (2-acylglycerophosphotidate, n-C18:1) (EC 3.1.1.5), encoded by Paeniclostridium_sordellii_R27882__.RAST.CDS.1860. MetaNetX MNXR69352.
- 2-Acyl-sn-glycero-3-phosphoethanolamine (n-C12:0) + H2O → laurate + sn-Glycero-3-phosphoethanolamine + H+ in the cytoplasm. Lysophospholipase L2 (2-acylglycerophosphoethanolamine, n-C12:0) (EC 3.1.1.5), encoded by Paeniclostridium_sordellii_R27882__.RAST.CDS.1860. MetaNetX MNXR94217.
- 2-Acyl-sn-glycero-3-phosphoethanolamine (n-C14:0) + H2O → sn-Glycero-3-phosphoethanolamine + H+ + tetradecanoate (n-C14:0) in the cytoplasm. Lysophospholipase L2 (2-acylglycerophosphoethanolamine, n-C14:0) (EC 3.1.1.5), encoded by Paeniclostridium_sordellii_R27882__.RAST.CDS.1860. MetaNetX MNXR3312.
- 2-Acyl-sn-glycero-3-phosphoethanolamine (n-C14:1) + H2O → sn-Glycero-3-phosphoethanolamine + H+ + tetradecenoate (n-C14:1) in the cytoplasm. Lysophospholipase L2 (2-acylglycerophosphoethanolamine, n-C14:1) (EC 3.1.1.5), encoded by Paeniclostridium_sordellii_R27882__.RAST.CDS.1860. MetaNetX MNXR94218.
- 2-Acyl-sn-glycero-3-phosphoethanolamine (n-C16:0) + H2O → sn-Glycero-3-phosphoethanolamine + H+ + Hexadecanoate (n-C16:0) in the cytoplasm. Lysophospholipase L2 (2-acylglycerophosphoethanolamine, n-C16:0) (EC 3.1.1.5), encoded by Paeniclostridium_sordellii_R27882__.RAST.CDS.1860. MetaNetX MNXR69370.
- 2-Acyl-sn-glycero-3-phosphoethanolamine (n-C16:1) + H2O → sn-Glycero-3-phosphoethanolamine + H+ + Hexadecenoate (n-C16:1) in the cytoplasm. Lysophospholipase L2 (2-acylglycerophosphoethanolamine, n-C16:1) (EC 3.1.1.5), encoded by Paeniclostridium_sordellii_R27882__.RAST.CDS.1860. MetaNetX MNXR94219.
- 2-Acyl-sn-glycero-3-phosphoethanolamine (n-C18:0) + H2O → sn-Glycero-3-phosphoethanolamine + H+ + octadecanoate (n-C18:0) in the cytoplasm. Lysophospholipase L2 (2-acylglycerophosphoethanolamine, n-C18:0) (EC 3.1.1.5), encoded by Paeniclostridium_sordellii_R27882__.RAST.CDS.1860. MetaNetX MNXR69371.
- 2-Acyl-sn-glycero-3-phosphoethanolamine (n-C18:1) + H2O → sn-Glycero-3-phosphoethanolamine + H+ + octadecenoate (n-C18:1) in the cytoplasm. Lysophospholipase L2 (2-acylglycerophosphoethanolamine, n-C18:1) (EC 3.1.1.5), encoded by Paeniclostridium_sordellii_R27882__.RAST.CDS.1860. MetaNetX MNXR94220.
- 2-Acyl-sn-glycero-3-phosphoglycerol (n-C12:0) + H2O → laurate + Glycerophosphoglycerol + H+ in the cytoplasm. Lysophospholipase L2 (2-acylglycerophosphoglycerol, n-C12:0) (EC 3.1.1.5), encoded by Paeniclostridium_sordellii_R27882__.RAST.CDS.1860. MetaNetX MNXR94221.
- 2-Acyl-sn-glycero-3-phosphoglycerol (n-C14:0) + H2O → Glycerophosphoglycerol + H+ + tetradecanoate (n-C14:0) in the cytoplasm. Lysophospholipase L2 (2-acylglycerophosphoglycerol, n-C14:0) (EC 3.1.1.5), encoded by Paeniclostridium_sordellii_R27882__.RAST.CDS.1860. MetaNetX MNXR94222.
- 2-Acyl-sn-glycero-3-phosphoglycerol (n-C14:1) + H2O → Glycerophosphoglycerol + H+ + tetradecenoate (n-C14:1) in the cytoplasm. Lysophospholipase L2 (2-acylglycerophosphoglycerol, n-C14:1) (EC 3.1.1.5), encoded by Paeniclostridium_sordellii_R27882__.RAST.CDS.1860. MetaNetX MNXR94223.
- 2-Acyl-sn-glycero-3-phosphoglycerol (n-C16:0) + H2O → Glycerophosphoglycerol + H+ + Hexadecanoate (n-C16:0) in the cytoplasm. Lysophospholipase L2 (2-acylglycerophosphoglycerol, n-C16:0) (EC 3.1.1.5), encoded by Paeniclostridium_sordellii_R27882__.RAST.CDS.1860. MetaNetX MNXR94224.
- 2-Acyl-sn-glycero-3-phosphoglycerol (n-C16:1) + H2O → Glycerophosphoglycerol + H+ + Hexadecenoate (n-C16:1) in the cytoplasm. Lysophospholipase L2 (2-acylglycerophosphoglycerol, n-C16:1) (EC 3.1.1.5), encoded by Paeniclostridium_sordellii_R27882__.RAST.CDS.1860. MetaNetX MNXR94225.
- 2-Acyl-sn-glycero-3-phosphoglycerol (n-C18:0) + H2O → Glycerophosphoglycerol + H+ + octadecanoate (n-C18:0) in the cytoplasm. Lysophospholipase L2 (2-acylglycerophosphoglycerol, n-C18:0) (EC 3.1.1.5), encoded by Paeniclostridium_sordellii_R27882__.RAST.CDS.1860. MetaNetX MNXR94226.
- 2-Acyl-sn-glycero-3-phosphoglycerol (n-C18:1) + H2O → Glycerophosphoglycerol + H+ + octadecenoate (n-C18:1) in the cytoplasm. Lysophospholipase L2 (2-acylglycerophosphoglycerol, n-C18:1) (EC 3.1.1.5), encoded by Paeniclostridium_sordellii_R27882__.RAST.CDS.1860. MetaNetX MNXR94227.